Organism: Lotus japonicus
Source: MapMan bin assignment (MapMan store resource 543)

Regulatory protein (1):
lotjagi1g1v0389600

MapMan bin: RNA biosynthesis > RNA polymerase II-dependent transcription > upstream transcription pausing
Identifier: 15.3.7
Parent bin: RNA biosynthesis > RNA polymerase II-dependent transcription
Child terms with annotated genes: RNA biosynthesis > RNA polymerase II-dependent transcription > upstream transcription pausing > regulatory protein (BDR) (1)
